Pyruvate fermentation to lactate in Vidua chalybeata

Class: Fermentation. Proteins placed by automatic annotation (unreviewed entries).

Sub-pathway: (S)-lactate from pyruvate
Step 1 of 1: L-lactate dehydrogenase (EC 1.1.1.27). Genes: Ldha (VIDCHA_R01584, A0A851K6Q3), Ldhb (VIDCHA_R11647, A0A851KSC4)
  (S)-lactate + NAD(+) = pyruvate + NADH + H(+) [RHEA:23444]
